Fatty acid beta-oxidation in Halomonas organivorans

Class: Lipid metabolism. Proteins placed by automatic annotation (unreviewed entries).

Member: long-chain-acyl-CoA dehydrogenase (EC 1.3.8.8); medium-chain acyl-CoA dehydrogenase (EC 1.3.8.7). Genes: FHR96_003357 (A0A7W5C182)
  a long-chain 2,3-saturated fatty acyl-CoA + oxidized [electron-transfer flavoprotein] + H(+) = a long-chain (2E)-enoyl-CoA + reduced [electron-transfer flavoprotein] [RHEA:17721]
  a medium-chain 2,3-saturated fatty acyl-CoA + oxidized [electron-transfer flavoprotein] + H(+) = a medium-chain (2E)-enoyl-CoA + reduced [electron-transfer flavoprotein] [RHEA:14477]
Member: acetyl-CoA C-acyltransferase (EC 2.3.1.16). Genes: fadA (FHR96_003591, A0A7W5C0N9)
  an acyl-CoA + acetyl-CoA = a 3-oxoacyl-CoA + CoA [RHEA:21564]
Member: 3-hydroxyacyl-CoA dehydrogenase (EC 1.1.1.35). Genes: FHR96_003592 (A0A7W5C0R8)
  a (3S)-3-hydroxyacyl-CoA + NAD(+) = a 3-oxoacyl-CoA + NADH + H(+) [RHEA:22432]
Other members. Genes: FHR96_000472 (A0A7W5G4R1)
